Pathway: Phosphonate and phosphinate metabolism - Nymphalis io (European peacock)
KEGG pathway niq00440
Organism: Nymphalis io (European peacock) (Eukaryotes > Animals > Insects > Lepidoptera)
Genes are placed on KEGG's reference pathway by orthology. The organism may not use every step.
Only part of this genome's gene assignments is listed here.
Class: Metabolism > Metabolism of other amino acids

Reactions:
  2-Aminoethylphosphonate => CMP-2-aminoethylphosphonate. CTP + 2-Aminoethylphosphonate <=> Diphosphate + CMP-2-aminoethylphosphonate (R04247, EC 2.7.7.14). Catalysed by ethanolamine-phosphate cytidylyltransferase: Pect (126774217).
  CMP-2-aminoethylphosphonate => Diacylglyceryl-2-aminoethylphosphonate. CMP-2-aminoethylphosphonate + 1,2-Diacyl-sn-glycerol <=> CMP + Diacylglyceryl-2-aminoethylphosphonate (R04920, EC 2.7.8.1). Catalysed by ethanolaminephosphotransferase: 126771088, 126777228, 126777231; choline/ethanolamine phosphotransferase: bbc (126781594).
  N-Trimethyl-2-aminoethylphosphonate => CMP-N-trimethyl-2-aminoethylphosphonate. CTP + N-Trimethyl-2-aminoethylphosphonate <=> Diphosphate + CMP-N-trimethyl-2-aminoethylphosphonate (R02590, EC 2.7.7.15). Catalysed by choline-phosphate cytidylyltransferase: 126775933.
  CMP-N-trimethyl-2-aminoethylphosphonate => Diacylglyceryl-N-trimethyl-2-aminoethylphosphonate. CMP-N-trimethyl-2-aminoethylphosphonate + 1,2-Diacyl-sn-glycerol <=> CMP + Diacylglyceryl-N-trimethyl-2-aminoethylphosphonate (R04922, EC 2.7.8.2). Catalysed by choline/ethanolamine phosphotransferase: bbc.
